Gluconeogenesis in Pedobacter nutrimenti

Class: Carbohydrate biosynthesis. Proteins placed by automatic annotation (unreviewed entries).

Member: glucose-6-phosphate isomerase (EC 5.3.1.9). Genes: pgi (B0O44_102616, A0A318UKP2)
  alpha-D-glucose 6-phosphate = beta-D-fructose 6-phosphate [RHEA:11816]
Member: triose-phosphate isomerase (EC 5.3.1.1). Genes: tpiA (B0O44_10181, A0A318UM62)
  D-glyceraldehyde 3-phosphate = dihydroxyacetone phosphate [RHEA:18585]
Member: phosphoenolpyruvate carboxykinase (ATP) (EC 4.1.1.49). Genes: pckA (B0O44_102122, A0A318UHF2)
  oxaloacetate + ATP = phosphoenolpyruvate + ADP + CO2 [RHEA:18617]
